Oxidative phosphorylation in Nocardioides albertanoniae

Class: Energy metabolism. Proteins placed by automatic annotation (unreviewed entries).

Member: cytochrome-c oxidase (EC 7.1.1.9). Genes: FB381_3202 (A0A543A9K5), FB381_4364 (A0A543ACW9)
  4 Fe(II)-[cytochrome c] + O2 + 8 H(+)(in) = 4 Fe(III)-[cytochrome c] + 2 H2O + 4 H(+)(out) [RHEA:11436]
